A KEGG organism pathway
Organism: Macaca thibetana thibetana (Pere David's macaque) (Eukaryotes > Animals > Mammals > Primates)
Derived from the reference map by orthology, which does not show that the pathway is active here.

Reaction sequence 1
(1) Uracil <=> 5,6-Dihydrouracil. 5,6-Dihydrouracil + NADP+ <=> Uracil + NADPH + H+ (R00978, EC 1.3.1.2). Catalysed by dihydropyrimidine dehydrogenase (NADP+): DPYD (126964310).
(2) 5,6-Dihydrouracil => 3-Ureidopropionate. 5,6-Dihydrouracil + H2O <=> 3-Ureidopropionate (R02269, EC 3.5.2.2). Catalysed by dihydropyrimidinase: DPYS (126960882).
(3) 3-Ureidopropionate => beta-Alanine. 3-Ureidopropionate + H2O <=> beta-Alanine + CO2 + Ammonia (R00905, EC 3.5.1.6). Catalysed by beta-ureidopropionase: UPB1 (126929659).
(4) New starting compound: Thymine => (R)-5,6-Dihydrothymine. (R)-5,6-Dihydrothymine + NADP+ <=> Thymine + NADPH + H+ (R01415, EC 1.3.1.2). Catalysed by dihydropyrimidine dehydrogenase (NADP+): DPYD.
(5) (R)-5,6-Dihydrothymine => (R)-3-Ureidoisobutyrate. (R)-5,6-Dihydrothymine + H2O <=> (R)-3-Ureidoisobutyrate (R03055, EC 3.5.2.2). Catalysed by dihydropyrimidinase: DPYS.
(6) (R)-3-Ureidoisobutyrate => (R)-3-Amino-2-methylpropanoate. (R)-3-Ureidoisobutyrate + H2O <=> (R)-3-Amino-2-methylpropanoate + CO2 + Ammonia (R04666, EC 3.5.1.6). Catalysed by beta-ureidopropionase: UPB1.

Further reactions
Pantetheine 4'-phosphate <=> Dephospho-CoA. ATP + Pantetheine 4'-phosphate <=> Diphosphate + Dephospho-CoA (R03035, EC 2.7.7.3). Catalysed by phosphopantetheine adenylyltransferase / dephospho-CoA kinase: COASY (126938456).
L-Valine <=> 3-Methyl-2-oxobutanoic acid. L-Valine + 2-Oxoglutarate <=> 3-Methyl-2-oxobutanoic acid + L-Glutamate (R01214, EC 2.6.1.42). Catalysed by branched-chain amino acid aminotransferase: BCAT1 (126930061), BCAT2 (126943581).
L-Aspartate => beta-Alanine. L-Aspartate <=> beta-Alanine + CO2 (R00489, EC 4.1.1.11). Catalysed by sulfinoalanine decarboxylase / aspartate 1-decarboxylase: CSAD (126931114), GADL1 (126946639).
D-4'-Phosphopantothenate => (R)-4'-Phosphopantothenoyl-L-cysteine. ATP + D-4'-Phosphopantothenate + L-Cysteine <=> AMP + Diphosphate + (R)-4'-Phosphopantothenoyl-L-cysteine (R04230, EC 6.3.2.51). Catalysed by phosphopantothenate---cysteine ligase (ATP): PPCS (126960538).
Dephospho-CoA => CoA. ATP + Dephospho-CoA <=> ADP + CoA (R00130, EC 2.7.1.24). Catalysed by phosphopantetheine adenylyltransferase / dephospho-CoA kinase: COASY.
3-Aminopropanal => beta-Alanine. 3-Aminopropanal + NAD+ + H2O <=> beta-Alanine + NADH + H+ (R00904, EC 1.2.1.3). Catalysed by aldehyde dehydrogenase (NAD+): ALDH2 (126931468), ALDH1B1 (126938049), ALDH3A2 (126939037).
Pantetheine 4'-phosphate <=> Dephospho-CoA. Dephospho-CoA + H2O <=> Pantetheine 4'-phosphate + AMP (R03036, EC 3.6.1.9). Catalysed by ectonucleotide pyrophosphatase/phosphodiesterase family member 1/3: ENPP1 (126952044), ENPP3 (126952045).
CoA + Apo-[acyl-carrier protein] => Acyl-carrier protein + Adenosine 3',5'-bisphosphate. CoA + Apo-[acyl-carrier protein] <=> Adenosine 3',5'-bisphosphate + Acyl-carrier protein (R01625, EC 2.7.8.-). Catalysed by 4'-phosphopantetheinyl transferase: AASDHPPT (126936630).

The pathway described above: Pantothenate and CoA biosynthesis - Macaca thibetana thibetana (Pere David's macaque)
KEGG pathway mthb00770
Class: Metabolism > Metabolism of cofactors and vitamins

Modules complete in this genome
Pyrimidine degradation, uracil => beta-alanine, thymine => 3-aminoisobutanoate (M00046)
